One subsystem of Gut microbiome atlas model msp_0322, a genome-scale metabolic model of unclassified Ruminococcus (metagenomic species pangenome msp_0322): 4 reactions.
The model file names no subsystems; reactions are grouped by the subsystem or pathway that their identifiers have in BiGG, VMH, KEGG or MetaCyc, so a group may be only a fragment of its pathway.

1. (S)-3-Hydroxybutanoyl-CoA:NADP+ oxidoreductase, EC 1.1.1.157
   NADPH + H+ + Acetoacetyl-CoA => NADP + (S)-3-Hydroxybutyryl-CoA  (cytosol)

2. 2-hydroxymuconic semi-aldehyde, EC 3.7.1.9
   H2O + 2-Hydroxymuconic semialdehyde => Formate + H+ + Oxopent-4-enoate  (cytosol)

3. 2-Hydroxy-2-hydropyrone-4,6-dicarboxylate:NAD+ 6-oxidoreductase, EC 1.2.1.45
   NAD + 2-Hydroxy-2-hydropyrone-4,6-dicarboxylate => NADH + H+ + 2-Pyrone-4,6-dicarboxylate  (cytosol)

4. 2-Hydroxy-2-hydropyrone-4,6-dicarboxylate:NADP+ 6-oxidoreductase, EC 1.2.1.45
   NADP + 2-Hydroxy-2-hydropyrone-4,6-dicarboxylate <=> NADPH + H+ + 2-Pyrone-4,6-dicarboxylate  (cytosol)

Subsystem: Benzoate degradation